A KEGG organism pathway
Organism: Aerophototrophica crusticola (Prokaryotes > Bacteria > Alphaproteobacteria > Aerophototrophica)
Genes are placed on KEGG's reference pathway by orthology. The organism may not use every step.
Only part of this genome's gene assignments is listed here.

Reactions:
gamma-L-Glutamyl-L-cysteine => Glutathione. ATP + gamma-L-Glutamyl-L-cysteine + Glycine <=> ADP + Orthophosphate + Glutathione (R00497, EC 6.3.2.3). Catalysed by glutathione synthase: gshB (HHL28_15780).
NADPH + Glutathione disulfide => NADP+ + Glutathione. 2 Glutathione + NADP+ <=> Glutathione disulfide + NADPH + H+ (R00115, EC 1.8.1.7). Catalysed by glutathione reductase (NADPH): gorA (HHL28_04895).
Glutathione => Glutathione disulfide. Hydrogen peroxide + 2 Glutathione <=> Glutathione disulfide + 2 H2O (R00274, EC 1.11.1.9). Catalysed by glutathione peroxidase: HHL28_05565, HHL28_16385.
Glutathione => Cys-Gly + L-Glutamate. Glutathione + H2O <=> Cys-Gly + L-Glutamate (R00494, EC 3.4.19.13). Catalysed by gamma-glutamyltranspeptidase / glutathione hydrolase: ggt (HHL28_11015).
Cys-Gly => Glycine + L-Cysteine. Cys-Gly + H2O <=> L-Cysteine + Glycine (R00899, EC 3.4.11.2). Catalysed by aminopeptidase N: pepN (HHL28_11950).
Glutathione + L-Amino acid => (5-L-Glutamyl)-L-amino acid + Cys-Gly. Glutathione + L-Amino acid <=> Cys-Gly + (5-L-Glutamyl)-L-amino acid (R01262, EC 2.3.2.2). Catalysed by gamma-glutamyltranspeptidase / glutathione hydrolase: ggt.
R-S-Glutathione => R-S-Cysteinylglycine + L-Glutamate. R-S-Glutathione + H2O <=> R-S-Cysteinylglycine + L-Glutamate (R03916, EC 2.3.2.2). Catalysed by gamma-glutamyltranspeptidase / glutathione hydrolase: ggt.
R-S-Cysteinylglycine => S-Substituted L-cysteine + Glycine. R-S-Cysteinylglycine + H2O <=> S-Substituted L-cysteine + Glycine (R04951, EC 3.4.11.2). Catalysed by aminopeptidase N: pepN.
Glutathione <=> Cys-Gly + 5-Oxoproline (R11861, EC 4.3.2.7). Catalysed by glutathione-specific gamma-glutamylcyclotransferase: HHL28_13990.
NADP+ => NADPH. beta-D-Glucose 6-phosphate + NADP+ <=> D-Glucono-1,5-lactone 6-phosphate + NADPH + H+ (R02736, EC 1.1.1.363, 1.1.1.49). Catalysed by glucose-6-phosphate 1-dehydrogenase: zwf (HHL28_01885).

The pathway described above: Glutathione metabolism - Aerophototrophica crusticola
KEGG pathway acru00480
Class: Metabolism > Metabolism of other amino acids
